Pathway: Glutathione metabolism - Pungitius pungitius (ninespine stickleback)
KEGG pathway ppug00480
Organism: Pungitius pungitius (ninespine stickleback) (Eukaryotes > Animals > Fishes > other Teleostei)
Genes are placed on KEGG's reference pathway by orthology. The organism may not use every step.
Class: Metabolism > Metabolism of other amino acids

[Glutathione biosynthesis, glutamate => glutathione (module M00118, complete in this genome)]
(1) L-Glutamate => gamma-L-Glutamyl-L-cysteine. ATP + L-Glutamate + L-Cysteine <=> ADP + Orthophosphate + gamma-L-Glutamyl-L-cysteine (R00894, EC 6.3.2.2). Catalysed by glutamate---cysteine ligase catalytic subunit: gclc (119214075); glutamate---cysteine ligase regulatory subunit: gclm (119217116).
(2) gamma-L-Glutamyl-L-cysteine => Glutathione. ATP + gamma-L-Glutamyl-L-cysteine + Glycine <=> ADP + Orthophosphate + Glutathione (R00497, EC 6.3.2.3). Catalysed by glutathione synthase: gss (119223306).

[Further reactions]
- gamma-L-Glutamyl-L-cysteine => L-Cysteine + 5-Oxoproline. gamma-L-Glutamyl-L-cysteine <=> 5-Oxoproline + L-Cysteine (R02743, EC 4.3.2.9). Catalysed by gamma-glutamylcyclotransferase: ggctb (119197695), ggcta (119219422).
- 5-Oxoproline => L-Glutamate. ATP + 5-Oxoproline + 2 H2O <=> ADP + Orthophosphate + L-Glutamate (R00251, EC 3.5.2.9). Catalysed by 5-oxoprolinase (ATP-hydrolysing): oplah (119198910).
- NADPH + Glutathione disulfide => NADP+ + Glutathione. 2 Glutathione + NADP+ <=> Glutathione disulfide + NADPH + H+ (R00115, EC 1.8.1.7). Catalysed by glutathione reductase (NADPH): gsr (119211321).
- Glutathione => Glutathione disulfide. Hydrogen peroxide + 2 Glutathione <=> Glutathione disulfide + 2 H2O (R00274, EC 1.11.1.9). Catalysed by glutathione peroxidase: gpx3 (119210418), gpx9 (119213273), gpx7 (119217281), gpx8 (119225571), gpx2 (119227206), gpx1b (119229674), gpx1a (119229773).
- Glutathione => Cys-Gly + L-Glutamate. Glutathione + H2O <=> Cys-Gly + L-Glutamate (R00494, EC 3.4.19.13). Catalysed by gamma-glutamyltranspeptidase / glutathione hydrolase / leukotriene-C4 hydrolase: ggt5a (119224424), ggt1a (119225497), ggt5b (119226951), ggt1b (119227098).
- Cys-Gly => Glycine + L-Cysteine. Cys-Gly + H2O <=> L-Cysteine + Glycine (R00899, EC 3.4.11.1, 3.4.11.2). Catalysed by leucyl aminopeptidase: zgc:152830 (119225052); aminopeptidase N: 119195795, 119195818, 119195819, 119197525, 119198410; cytosol aminopeptidase: lap3 (119218572).
- Glutathione + L-Amino acid => (5-L-Glutamyl)-L-amino acid + Cys-Gly. Glutathione + L-Amino acid <=> Cys-Gly + (5-L-Glutamyl)-L-amino acid (R01262, EC 2.3.2.2). Catalysed by gamma-glutamyltranspeptidase / glutathione hydrolase / leukotriene-C4 hydrolase: ggt5a, ggt1a, ggt5b, ggt1b.
- (5-L-Glutamyl)-L-amino acid <=> 5-Oxoproline + L-Amino acid (R03749, EC 4.3.2.9). Catalysed by gamma-glutamylcyclotransferase: ggctb, ggcta.
- Glutathione => Glutathione disulfide. Insulin + 2 Glutathione <=> Reduced insulin + Glutathione disulfide (R02824, EC 1.8.4.2). Catalysed by protein-disulfide reductase (glutathione): txndc12 (119209314).
- RX + Glutathione => R-S-Glutathione. RX + Glutathione <=> Halide + R-S-Glutathione (R03522, EC 2.5.1.18). Catalysed by glutathione S-transferase: gsta.1 (119214092); glutathione S-transferase kappa 1: 119197277; glutathione transferase: lancl1 (119223128).
- R-S-Glutathione => R-S-Cysteinylglycine + L-Glutamate. R-S-Glutathione + H2O <=> R-S-Cysteinylglycine + L-Glutamate (R03916, EC 2.3.2.2). Catalysed by gamma-glutamyltranspeptidase / glutathione hydrolase / leukotriene-C4 hydrolase: ggt5a, ggt1a, ggt5b, ggt1b.
- R-S-Cysteinylglycine => S-Substituted L-cysteine + Glycine. R-S-Cysteinylglycine + H2O <=> S-Substituted L-cysteine + Glycine (R04951, EC 3.4.11.1, 3.4.11.2). Catalysed by leucyl aminopeptidase: zgc:152830; aminopeptidase N: 119195795, 119195818, 119195819, 119197525, 119198410; cytosol aminopeptidase: lap3.
- Glutathione => Glutathione disulfide. Protein dithiol + Glutathione disulfide <=> Protein disulfide + 2 Glutathione (R03915, EC 1.8.4.2). Catalysed by protein-disulfide reductase (glutathione): txndc12.
- Glutathione <=> Cys-Gly + 5-Oxoproline (R11861, EC 4.3.2.7). Catalysed by glutathione-specific gamma-glutamylcyclotransferase: chac1 (119195171), chac2 (119213107).
- Glutathione => Glutathione disulfide. 2 Glutathione + ROOH <=> Glutathione disulfide + H2O + ROH (R12578, EC 1.11.1.27). Catalysed by peroxiredoxin 6: 119209714, prdx6 (119216888).
- Spermidine => Spermine. S-Adenosylmethioninamine + Spermidine <=> 5'-Methylthioadenosine + Spermine (R02869, EC 2.5.1.22). Catalysed by spermine synthase: sms (119215611), 134106037.
- Tryparedoxin => Tryparedoxin disulfide. 2'-Deoxyribonucleoside diphosphate + Tryparedoxin disulfide + H2O <=> Ribonucleoside diphosphate + Tryparedoxin (R08363, EC 1.17.4.1). Catalysed by ribonucleoside-diphosphate reductase subunit M1: 119215118, 119221091; ribonucleoside-diphosphate reductase subunit M2: 119195247, 119195248, rrm2b (119219078).
- Trypanothione => Trypanothione disulfide. 2'-Deoxyribonucleoside diphosphate + Trypanothione disulfide + H2O <=> Ribonucleoside diphosphate + Trypanothione (R08364, EC 1.17.4.1). Catalysed by ribonucleoside-diphosphate reductase subunit M1: 119215118, 119221091; ribonucleoside-diphosphate reductase subunit M2: 119195247, 119195248, rrm2b.
- NADP+ => NADPH. Isocitrate + NADP+ <=> 2-Oxoglutarate + CO2 + NADPH + H+ (R00267, EC 1.1.1.42). Catalysed by isocitrate dehydrogenase: idh2 (119195658), 119196071, idh1 (119228949).
- NADP+ => NADPH. 6-Phospho-D-gluconate + NADP+ <=> D-Ribulose 5-phosphate + CO2 + NADPH + H+ (R01528, EC 1.1.1.44). Catalysed by 6-phosphogluconate dehydrogenase: pgd (119222830).
- NADP+ => NADPH. beta-D-Glucose 6-phosphate + NADP+ <=> D-Glucono-1,5-lactone 6-phosphate + NADPH + H+ (R02736, EC 1.1.1.363, 1.1.1.49). Catalysed by glucose-6-phosphate 1-dehydrogenase: g6pd (119222083), 119223332.
- L-Ornithine => Putrescine. L-Ornithine <=> Putrescine + CO2 (R00670, EC 4.1.1.17). Catalysed by ornithine decarboxylase: 119220263, odc1 (119227742).
- Putrescine => Spermidine. S-Adenosylmethioninamine + Putrescine <=> 5'-Methylthioadenosine + Spermidine (R01920, EC 2.5.1.16). Catalysed by spermidine synthase: srm (119223428).
- Cadaverine => Aminopropylcadaverine. S-Adenosylmethioninamine + Cadaverine <=> 5'-Methylthioadenosine + Aminopropylcadaverine (R08359, EC 2.5.1.16). Catalysed by spermidine synthase: srm.

[Modules complete in this genome]
- Glutathione biosynthesis, glutamate => glutathione (M00118)
